LOC106340604 targets (part 2 of 2)
Brassica oleracea, PlantRegMap

Genes with the motif in their promoter, continued:
LOC106344744 LOC106313910 LOC106301758 LOC106301333 LOC106292687 LOC106318752 LOC106309580 TRNAA-AGC LOC106311617 LOC106331726 LOC106294452 LOC106323962 LOC106300562 LOC106318033 LOC106342023 LOC106296438 LOC106321646 LOC106302717 LOC106314046 LOC106338683 LOC106331866 LOC106337712 LOC106335563 LOC106322622 LOC106334342
LOC106308305 LOC106342778 LOC106299181 LOC106331611 LOC106303384 LOC106308049 LOC106331385 LOC106329868 LOC106317795 LOC106336386 LOC106331387 LOC106304909 LOC106337094 LOC106323853 LOC106327804 LOC106343982 LOC106293820 LOC106318153 LOC106301049 LOC106319895 LOC106299885 LOC106298260 LOC106314816 LOC106311993 LOC106328537
LOC106335523 LOC106322708 LOC106308324 LOC106315974 LOC106310994 LOC106328914 LOC106332120 LOC106296246 LOC106326545 LOC106311700 LOC106322783 LOC106317282 LOC106305549 LOC106336129 LOC106337385 LOC106315249 LOC106314681 LOC106314355 LOC106332272 LOC106300922 LOC106324198 LOC106304242 LOC106321166 LOC106330159 LOC106335411
LOC106344031 LOC106331568 LOC106337669 LOC106312902 LOC106313479 LOC106341336 LOC106329178 LOC106307805 LOC106302130 LOC106307999 LOC106317852 LOC106318765 LOC106298461 LOC106320480 LOC106296622 LOC106319098 LOC106307002 LOC106335843 LOC106313186 LOC106330534 LOC106296238 LOC106339097 LOC106294763 LOC106344597 LOC106344068
LOC106335462 LOC106332423 LOC106336647 LOC106334904 LOC106307855 LOC106316544 LOC106311710 LOC106316167 LOC106335326 LOC106332472 LOC106328274 LOC106322567 LOC106335054 LOC106332677 LOC106293073 LOC106318692 LOC106342599 LOC106315280 LOC106321329 LOC106304116 LOC106327785 LOC106304731 LOC106331449 LOC106329831 LOC106325523
LOC106313469 LOC106308058 TRNAI-UAU LOC106321149 LOC106329227 LOC106294455 LOC106321052 LOC106301379 LOC106335376 LOC106318965 LOC106316613 LOC106325432 LOC106299403 LOC106303607 LOC106329230 LOC106324892 LOC106295403 LOC106309108 LOC106342544 LOC106304664 LOC106335757 LOC106321504 LOC106314874 LOC106339576 LOC106316996
LOC106320910 LOC106301640 LOC106307464 LOC106329104 LOC106340331 LOC106343627 LOC106293753 LOC106319202 LOC106298186 LOC106319173 LOC106327913 LOC106302387 LOC106299245 LOC106338146 LOC106320201 LOC106294228 LOC106292715 LOC106316194 TRNAS-AGA LOC106294313 LOC106312536 LOC106327588 TRNAS-UGA LOC106337708 LOC106296538
LOC106336339 LOC106314136 LOC106319462 LOC106324507 LOC106294782 LOC106318308 LOC106310910 LOC106327200 LOC106332904 LOC106320264 LOC106301625 LOC106327299 LOC106317937 LOC106298762 LOC106335497 LOC106338772 LOC106342712 LOC106313549 LOC106344175 LOC106339889 LOC106339774 LOC106301416 LOC106338346 LOC106331616 LOC106296234
LOC106307739 LOC106318909 LOC106314365 LOC106323930 LOC106293766 LOC106316330 LOC106313461 LOC106325988 LOC106330003 LOC106340626 LOC106316787 LOC106313573 LOC106337466 LOC106342396 LOC106327296 LOC106306668 LOC106319782 LOC106319066 LOC106306123 LOC106326178 LOC106336674 LOC106319114 LOC106293509 LOC106324325 LOC106322276
LOC106321026 LOC106296437 LOC106334476 LOC106327176 LOC106342961 LOC106334420 LOC106329478 LOC106324781 LOC106335737 LOC106311657 LOC106302836 TRNAI-AAU LOC106336837 LOC106318581 LOC106323871 LOC106328234 LOC106327101 TRNAQ-CUG LOC106304091 LOC106298544 LOC106313605 LOC106294996 LOC106313948 LOC106319484 LOC106321200
LOC106339107 LOC106313446 LOC106301050 LOC106308737 LOC106306596 LOC106295552 LOC106301316 LOC106330773 LOC106302886 LOC106343192 LOC106324785 LOC106307759 LOC106295368 LOC106312261 LOC106297869 LOC106301345 LOC106343412 LOC106339461 LOC106296794 LOC106311593 LOC106307929 LOC106340251 LOC106331736 LOC106336068 LOC106324264
LOC106300551 LOC106324921 LOC106330747 LOC106310881 LOC106327015 LOC106319318 LOC106320372 LOC106320768 LOC106310197 LOC106311134 LOC106306694 LOC106300560 LOC106325146 LOC106342485 LOC106300416 LOC106334409 LOC106329560 LOC106308932 LOC106332351 LOC106308116 LOC106314500 LOC106336306 LOC106343425 LOC106333276 LOC106329216
LOC106306862 LOC106295033 LOC106335719 LOC106305998 LOC106301455 LOC106319473 LOC106316050 LOC106339164 LOC106304004 LOC106333918 LOC106331911 LOC106310764 LOC106306382 LOC106306310 LOC106303406 LOC106304804 LOC106335143 LOC106323461 LOC106304426 LOC106328583 LOC106295687 LOC106295124 LOC106324667 LOC106309772 LOC106307844
LOC106315521 LOC106332608 LOC106300047 LOC106336966 LOC106305860 LOC106323710 LOC106308620 LOC106294297 LOC106339178 LOC106331855 LOC106295102 LOC106327369 LOC106324825 LOC106323836 LOC106302012 LOC106299985 LOC106307393 LOC106318997 LOC106318691 LOC106301106 LOC106300970 LOC106303614 LOC106299711 LOC106322731 LOC106327950
LOC106303301 LOC106323622 LOC106325592 LOC106312856 LOC106321822 LOC106334888 LOC106295902 LOC106340319 LOC106298427 LOC106344047 LOC106319285 LOC106310592 LOC106300591 LOC106338644 LOC106329617 LOC106293257 LOC106327041 LOC106301528 LOC106341769 LOC106296056 LOC106307937 LOC106308775 LOC106331757 LOC106312702 LOC106323191
LOC106341204 LOC106319751 LOC106314398 LOC106294234 LOC106307882 LOC106313162 LOC106328177 LOC106296055 LOC106300515 LOC106313487 LOC106334438 LOC106294088 LOC106341743 LOC106321511 LOC106313692 LOC106335519 LOC106343524 LOC106330588 LOC106320308 LOC106303270 LOC106306047 LOC106302787 LOC106310855 LOC106336666 LOC106334390
LOC106308253 LOC106313325 LOC106334187 LOC106337759 LOC106321567 LOC106334412 LOC106309660 LOC106305422 LOC106324618 LOC106307543 LOC106325425 LOC106306373 LOC106339575 LOC106298317 LOC106342072 LOC106319096 LOC106311857 LOC106305685 LOC106302158 LOC106331511 LOC106320740 LOC106320120 LOC106300108 LOC106303631 LOC106320412
LOC106321547 LOC106318531 LOC106300942 LOC106306064 LOC106298452 LOC106296553 LOC106338670 LOC106340061 LOC106313816 LOC106332453 LOC106342850 LOC106321921 LOC106339332 LOC106295431 LOC106296599 LOC106342744 LOC106341985 LOC106330424 LOC106345079 LOC106297006 LOC106341501 LOC106327052 LOC106312576 LOC106333051 LOC106307661
LOC106301015 LOC106324174 LOC106308219 LOC106343281 LOC106329186 LOC106299895 LOC106296366 LOC106340710 LOC106334626 LOC106294945 LOC106318918 LOC106325452 LOC106306856 LOC106307816 LOC106305951 LOC106344070 LOC106341598 LOC106324870 LOC106339762 LOC106320815 TRNAK-UUU LOC106327193 LOC106315203 LOC106298958 LOC106305008
LOC106306253 LOC106322407 LOC106292857 LOC106332149 LOC106314804 LOC106342257 LOC106336778 LOC106325801 LOC106329193 LOC106324888 LOC106338734 LOC106316223 LOC106328575 LOC106329220 LOC106312808 LOC106343665 LOC106316290 LOC106341900 LOC106320188 LOC106300675 LOC106313754 LOC106309129 LOC106297119 LOC106316547 LOC106322744
LOC106308060 LOC106306545 LOC106328836 LOC106317462 LOC106319240 LOC106301421 LOC106328070 LOC106335149 LOC106298934 LOC106303662 LOC106323100 LOC106329077 LOC106344055 LOC106315721 LOC106293877 LOC106328570 LOC106311290 LOC106319319 LOC106322392 LOC106320548 LOC106301386 LOC106313494 LOC106297672 LOC106335676 LOC106323042
LOC106302708 LOC106337124 LOC106305394 LOC106314581 LOC106313530 LOC106305816 LOC106326869 LOC106343407 LOC106322833 LOC106306979 LOC106303752 LOC106293061 LOC106338196 LOC106343991 LOC106339814 LOC106327587 LOC106337520 LOC106309944 LOC106328485 LOC106332094 LOC106330173 LOC106322909 LOC106340841 LOC106342266 LOC106333889
LOC106307342 LOC106309160 LOC106324900 LOC106293980 LOC106297790 LOC106339365 LOC106331491 LOC106300180 LOC106320952 LOC106339909 LOC106327597 LOC106302681 LOC106343538 LOC106341836 LOC106312331 LOC106299331 LOC106293120 LOC106328481 LOC106330217 LOC106311957 LOC106308187 LOC106340238 LOC106306656 LOC106333153 LOC106327731
LOC106323910 LOC106299043 LOC106334320 LOC106307488 LOC106314389 LOC106330820 LOC106318729 LOC106337350 LOC106306863 LOC106332087 LOC106298966 LOC106337174 LOC106306341 LOC106334443 LOC106333147 LOC106299877 LOC106308306 LOC106338087 LOC106295826 LOC106325783 LOC106307430 LOC106339794 LOC106338030 LOC106316577 LOC106322072
LOC106335985 LOC106293345 LOC106343661 LOC106324202 LOC106327960 LOC106306636 LOC106310999 LOC106335884 LOC106295712 LOC106296660 LOC106312506 LOC106342122 LOC106310646 LOC106328711 LOC106337292 LOC106336635 LOC106319946 LOC106328139 LOC106338537 LOC106306065 LOC106312978 LOC106295182 LOC106321409 LOC106296943 LOC106327420
LOC106303721 LOC106323234 LOC106306814 LOC106305505 LOC106339467 LOC106303508 LOC106325067 LOC106301286 LOC106318606 LOC106293038 LOC106295617 LOC106343367 LOC106331343 LOC106311386 LOC106339118 LOC106331879 LOC106306171 LOC106292881 LOC106313016 LOC106343968 LOC106312868 LOC106319307 LOC106324404 LOC106293743 LOC106338932
LOC106313454 LOC106330691 LOC106343624 LOC106345038 LOC106313396 LOC106334271 LOC106318284 LOC106329840 LOC106296092 LOC106318142 LOC106309891 LOC106326926 LOC106338223 LOC106296820 LOC106313640 LOC106328449 LOC106295114 LOC106341193 LOC106297038 LOC106336247 LOC106328308 LOC106298369 LOC106308798 LOC106318443 LOC106323728
LOC106292215 LOC106322672 LOC106338770 LOC106301714 LOC106300581 LOC106300621 LOC106306155 LOC106334278 LOC106313950 LOC106313434 LOC106329055 LOC106332070 LOC106331117 LOC106342879 LOC106333821 LOC106292739 LOC106343781 LOC106300521 LOC106330937 LOC106293555 LOC106302928 LOC106307470 LOC106320286 LOC106324831 LOC106306459
LOC106326064 LOC106308205 LOC106335528 LOC106333050 LOC106303437 LOC106314880 LOC106310134 LOC106316900 LOC106333761 LOC106342828 LOC106294194 LOC106319766 LOC106313565 LOC106340982 LOC106293035 LOC106315363 LOC106337478 LOC106294601 LOC106331602 LOC106339191 LOC106338136 LOC106296980 LOC106327460 LOC106341387 LOC106298204
LOC106333253 LOC106299506 LOC106325922 LOC106318672 LOC106297700 LOC106329758 LOC106307292 LOC106312754 LOC106334112 LOC106313303 LOC106292961 LOC106315700 LOC106297010 LOC106317425 LOC106317290 LOC106309581 LOC106327480 LOC106333307 LOC106298154 LOC106317995 LOC106339675 LOC106330982 LOC106313447 LOC106314011 LOC106315850
LOC106299584 LOC106315004 LOC106298352 LOC106322432 LOC106338037 LOC106317042 LOC106343728 LOC106296908 LOC106337177 LOC106298906 LOC106299251 LOC106325564 LOC106295733 LOC106296302 LOC106330412 LOC106293451 LOC106319627 LOC106304276 LOC106340824 LOC106299468 LOC106301526 LOC106341413 LOC106307589 LOC106333933 LOC106324044
LOC106340733 LOC106298770 LOC106311994 LOC106296186 LOC106311992 LOC106315782 LOC106318604 LOC106321915 LOC106312642 LOC106300996 LOC106337493 LOC106318715 LOC106336009 LOC106316166 LOC106316454 LOC106296962 LOC106335522 LOC106335323 LOC106295664 LOC106304267 LOC106305051 LOC106311454 LOC106301143 LOC106339989 LOC106292328
LOC106334698 LOC106337463 LOC106313169 LOC106301082 LOC106298790 LOC106311533 LOC106327723 LOC106315527 LOC106305629 LOC106339104 LOC106299553 LOC106315474 LOC106345027 LOC106332445 LOC106297909 LOC106326719 LOC106330187 LOC106326554 LOC106332716 LOC106311906 LOC106310491 LOC106337616 LOC106328142 LOC106302911 LOC106326223
LOC106305479 LOC106295331 LOC106327305 LOC106336851 LOC106331816 LOC106307791 LOC106305547 LOC106311598 LOC106297411 LOC106329663 LOC106300359 LOC106303839 LOC106341331 LOC106343064 LOC106312084 LOC106327137 LOC106342466 LOC106320588 LOC106307841 LOC106302564 LOC106310058 LOC106294914 LOC106314142 LOC106310888 LOC106329455
LOC106305866 LOC106342824 LOC106303810 LOC106318456 LOC106316706 LOC106315935 LOC106331621 LOC106339156 LOC106292357 LOC106320576 LOC106320253 LOC106340901 LOC106333995 LOC106313934 LOC106325176 LOC106326638 LOC106298060 LOC106335889 LOC106341808 LOC106312719 LOC106295142 LOC106336658 LOC106312922 LOC106336089 LOC106319207
LOC106329167 LOC106327869 LOC106308899 LOC106294577 LOC106341861 LOC106332112 LOC106294339 LOC106327524 LOC106332274 LOC106311413 LOC106339921 LOC106333475 LOC106328354 LOC106328768 LOC106329558 LOC106320220 LOC106343373 LOC106298257 LOC106339983 LOC106325261 LOC106329457 LOC106295029 LOC106306641 LOC106312572 LOC106310496
LOC106307840 LOC106332891 LOC106295526 LOC106303441 LOC106329972 LOC106323770 LOC106316008 LOC106327811 LOC106316681 LOC106320599 LOC106331790 LOC106309807 LOC106307585 LOC106315674 LOC106303096 LOC106313066 LOC106334548 LOC106324430 LOC106312547 LOC106319532 LOC106339372 TRNAY-GUA LOC106320158 LOC106315834 LOC106315293
LOC106314387 LOC106294172 LOC106324463 LOC106308180 LOC106331106 LOC106336427 LOC106310388 LOC106339758 LOC106342910 LOC106303122 LOC106329269 LOC106321153 LOC106301075 TRNAG-CCC LOC106316390 LOC106328263 LOC106320739 LOC106300345 LOC106331392 LOC106334656 LOC106300279 LOC106335914 LOC106294721 LOC106342617 LOC106332859
LOC106312508 LOC106342929 LOC106317151 LOC106344441 LOC106293043 LOC106342837 LOC106330824 LOC106323407 LOC106295338 LOC106312478 LOC106293948 LOC106319370 LOC106301356 LOC106313412 LOC106339468 LOC106312014 LOC106306985 LOC106335197 LOC106293624 LOC106328563 LOC106309473 LOC106320489 LOC106307817 LOC106312708 LOC106305639
LOC106298165 LOC106329100 LOC106296232 LOC106341767 LOC106343443 LOC106300023 LOC106311698 LOC106342206 LOC106343560 LOC106344547 LOC106343258 LOC106336218 LOC106301214 LOC106331364 LOC106329852 LOC106323342 LOC106343690 LOC106340637 LOC106304738 LOC106315905 LOC106312676 LOC106337416 LOC106330865 LOC106333533 LOC106340407
LOC106305118 LOC106328454 LOC106312559 LOC106318720 LOC106309240 LOC106327686 LOC106313521 LOC106343262 LOC106337184 LOC106333854 LOC106341563 LOC106327897 LOC106323236 LOC106339518 LOC106302442 LOC106328041 LOC106304111 LOC106304296 LOC106325292 LOC106344109 LOC106294130 LOC106310426 LOC106343097 LOC106336456 LOC106313334
LOC106328623 LOC106318306 LOC106327786 LOC106295110 LOC106294828 LOC106328298 LOC106309588 LOC106306400 LOC106338867 LOC106301759 LOC106338345 LOC106328872 LOC106327380 LOC106322717 LOC106340616 LOC106307577 LOC106325222 LOC106342636 LOC106327995 LOC106298896 LOC106336441 LOC106328892 LOC106294069 LOC106301787 LOC106329008
LOC106302187 LOC106342943 LOC106295592 LOC106330152 LOC106328426 LOC106303073 LOC106342867 LOC106300811 LOC106339561 LOC106315120 LOC106327277 LOC106340006 LOC106319927 LOC106343183 LOC106312310 LOC106336538 LOC106336461 LOC106313166 LOC106332655 LOC106324907 LOC106323479 LOC106303617 LOC106318679 LOC106293752 LOC106311388
LOC106303994 LOC106301884 LOC106329141 LOC106297793 LOC106302857 LOC106295050 LOC106333474 LOC106313942 LOC106338636 LOC106340097 LOC106339869 LOC106303349 LOC106297217 LOC106307424 LOC106342103 LOC106320090 LOC106337301 LOC106326916 LOC106303572 LOC106300730 LOC106324918 LOC106339063 LOC106324814 LOC106300360 LOC106340551
LOC106309597 LOC106306343 LOC106319184 LOC106327284 LOC106320993 LOC106342196 LOC106325832 LOC106293344 LOC106312163 TRNAK-CUU LOC106320801 LOC106332062 LOC106318367 LOC106343263 LOC106326575 LOC106332986 LOC106331638 LOC106322582 LOC106323936 LOC106334789 LOC106309877 LOC106317727 LOC106297035 LOC106309825 LOC106335600
LOC106301399 LOC106343978 LOC106316154 LOC106331339 LOC106342660 LOC106342201 LOC106314428 LOC106325161 LOC106307645 LOC106303934 LOC106305915 LOC106320800 LOC106324369 LOC106292664 LOC106311447 LOC106328086 LOC106312673 LOC106311873 LOC106311705 LOC106298033 LOC106319580 LOC106305263 LOC106316442 LOC106311208 LOC106335045
LOC106318475 LOC106343840 LOC106313085 LOC106315501 LOC106343423 LOC106292557 LOC106339403 LOC106328208 LOC106338706 LOC106293887 LOC106336337 LOC106318694 LOC106307911 LOC106297737 LOC106340688 LOC106319546 LOC106306968 LOC106341303 LOC106329556 LOC106321058 LOC106335599 LOC106299046 LOC106298664 LOC106312722 LOC106322847
LOC106328818 LOC106327187 LOC106334793 LOC106325483 LOC106298289 LOC106314287 LOC106299873 LOC106329838 LOC106298582 LOC106292672 LOC106317904
